# Renin secretion - Mustela lutreola (European mink)
KEGG pathway mlk04924
Organism: Mustela lutreola (European mink) (Eukaryotes > Animals > Mammals > Carnivora)
The steps and any description are KEGG's general ones. This genome's genes are matched to them by orthology.
Class: Organismal Systems > Endocrine system

Interactions and regulation (reference wiring, genes placed by orthology)
L-Adrenaline activates ADRB1/ADRB2/ADRB3.
ADRB1/ADRB2/ADRB3 activates 131807579 [GNAS]/131840487 [GNAS]/131840488 [GNAS].
131807579 [GNAS]/131840487 [GNAS]/131840488 [GNAS] activates ADCY5/ADCY6.
ADCY5/ADCY6 activates 3',5'-Cyclic AMP.
3',5'-Cyclic AMP activates PRKACB/PRKACA.
PRKACB/PRKACA activates CREB1 and KCNMA1.
CREB1 induces expression of REN.
L-Noradrenaline activates ADRB1/ADRB2/ADRB3.
Prostaglandin E2 activates PTGER2/PTGER4.
PTGER2/PTGER4 activates 131807579 [GNAS]/131840487 [GNAS]/131840488 [GNAS].
Adenosine activates ADORA1.
ADORA1 activates GNAI3/GNAI2/GNAI1.
GNAI3/GNAI2/GNAI1 inhibits ADCY5/ADCY6.
ADCYAP1 activates ADCYAP1R1.
ADCYAP1R1 activates 131807579 [GNAS]/131840487 [GNAS]/131840488 [GNAS].
AQP1 indirectly activates PTGER2/PTGER4.
Calcium cation inhibits ADCY5/ADCY6.
EDN1/EDN2/EDN3 activates EDNRA.
EDNRA activates GNAQ.
EDNRA inhibits KCNJ2.
GNAQ activates PLCB1 group (PLCB1, PLCB4, PLCB3, PLCB2).
PLCB1 group activates D-myo-Inositol 1,4,5-trisphosphate.
D-myo-Inositol 1,4,5-trisphosphate activates ITPR1/ITPR2/ITPR3.
AGTR1 activates Angiotensin II.
AGTR1 activates GNAQ.
Calcium cation activates PDE1A/PDE1C/PDE1B and CALM2 group (CALM2, CALML6, CALM3, CALML4, CALM1, 131838058 [CALM], 131839863 [CALM]).
CALM2 group activates PPP3CB group (PPP3CB, PPP3CA, PPP3CC, PPP3R2).
Nitric oxide activates GUCY1A1 group (GUCY1A1, GUCY1A2, GUCY1B1, 131813725 [GUCY1B]).
GUCY1A1 group activates 3',5'-Cyclic GMP.
3',5'-Cyclic GMP inhibits PDE3A/PDE3B.
NPPA activates NPR1.
NPR1 activates 3',5'-Cyclic GMP.

Genes
131815943: angiotensin-converting enzyme isoform X1 [K01283; EC 3.4.15.1]
131816578: angiotensin-converting enzyme-like protein Ace3 isoform X1 [K01283; EC 3.4.15.1]
CTSB (131833738): cathepsin B [K01363; EC 3.4.22.1]
REN (131815149): renin [K01380; EC 3.4.23.15]
CALM2 (131808503): calmodulin-2 [K02183]
CALML6 (131810396): calmodulin-like protein 6 [K02183]
CALM3 (131817928): calmodulin-3 [K02183]
CALML4 (131835976): calmodulin-like protein 4 isoform X1 [K02183]
CALM1 (131836771): calmodulin-1 isoform X1 [K02183]
131838058: calmodulin-like protein 3 [K02183]
131839863: calmodulin-like [K02183]
ADRB1 (131830672): beta-1 adrenergic receptor [K04141]
ADRB2 (131831743): beta-2 adrenergic receptor [K04142]
ADRB3 (131820474): beta-3 adrenergic receptor [K04143]
AGTR1 (131825026): type-1 angiotensin II receptor [K04166]
EDNRA (131832630): endothelin-1 receptor [K04197]
PTGER2 (131836566): prostaglandin E2 receptor EP2 subtype [K04259]
PTGER4 (131831690): prostaglandin E2 receptor EP4 subtype isoform X1 [K04261]
ADORA1 (131815141): adenosine receptor A1 isoform X1 [K04265]
PRKACB (131808844): cAMP-dependent protein kinase catalytic subunit beta isoform X1 [K04345; EC 2.7.11.11]
PRKACA (131823635): cAMP-dependent protein kinase catalytic subunit alpha isoform X1 [K04345; EC 2.7.11.11]
PPP3CB (131828824): serine/threonine-protein phosphatase 2B catalytic subunit beta isoform isoform X1 [K04348; EC 3.1.3.16]
PPP3CA (131829901): protein phosphatase 3 catalytic subunit alpha isoform X1 [K04348; EC 3.1.3.16]
PPP3CC (131834170): serine/threonine-protein phosphatase 2B catalytic subunit gamma isoform isoform X1 [K04348; EC 3.1.3.16]
ADCYAP1R1 (131829584): pituitary adenylate cyclase-activating polypeptide type I receptor isoform X1 [K04587]
GNAI3 (131810079): guanine nucleotide-binding protein G(i) subunit alpha-3 [K04630]
GNAI2 (131823969): guanine nucleotide-binding protein G(i) subunit alpha-2 [K04630]
GNAI1 (131829305): guanine nucleotide-binding protein G(i) subunit alpha-1 isoform X1 [K04630]
131807579: neuroendocrine secretory protein 55 [K04632]
131840487: LOW QUALITY PROTEIN: guanine nucleotide-binding protein G(s) subunit alpha isoforms XLas-like [K04632]
131840488: guanine nucleotide-binding protein G(s) subunit alpha isoform X1 [K04632]
GNAQ (131812467): guanine nucleotide-binding protein G(q) subunit alpha [K04634]
CACNA1C (131838359): voltage-dependent L-type calcium channel subunit alpha-1C isoform X1 [K04850]
CACNA1D (131824037): voltage-dependent L-type calcium channel subunit alpha-1D isoform X1 [K04851]
CACNA1F (131821118): voltage-dependent L-type calcium channel subunit alpha-1F isoform X1 [K04853]
CACNA1S (131814910): voltage-dependent L-type calcium channel subunit alpha-1S isoform X1 [K04857]
KCNMA1 (131828787): potassium large conductance calcium-activated channel subfamily M alpha member 1 [K04936]
ITPR1 (131824160): inositol 1,4,5-trisphosphate receptor type 1 isoform X1 [K04958]
ITPR2 (131838936): inositol 1,4,5-trisphosphate receptor type 2 [K04959]
ITPR3 (131834230): inositol 1,4,5-trisphosphate receptor type 3 isoform X1 [K04960]
KCNJ2 (131816165): potassium inwardly-rectifying channel subfamily J member 2 [K04996]
CLCA1 (131809195): calcium-activated chloride channel regulator 1 [K05027]
CLCA2 (131809194): calcium-activated chloride channel regulator 2 [K05028]
EDN3 (131807478): endothelin-3 isoform X1 [K05227]
ADCYAP1 (131811677): LOW QUALITY PROTEIN: pituitary adenylate cyclase-activating polypeptide [K05262]
PLCB1 (131808069): 1-phosphatidylinositol 4,5-bisphosphate phosphodiesterase beta-1 isoform X1 [K05858; EC 3.1.4.11]
PLCB4 (131808080): 1-phosphatidylinositol 4,5-bisphosphate phosphodiesterase beta-4 isoform X1 [K05858; EC 3.1.4.11]
PLCB3 (131814631): 1-phosphatidylinositol 4,5-bisphosphate phosphodiesterase beta-3 [K05858; EC 3.1.4.11]
PLCB2 (131836105): 1-phosphatidylinositol 4,5-bisphosphate phosphodiesterase beta-2 isoform X1 [K05858; EC 3.1.4.11]
CREB1 (131827517): cyclic AMP-responsive element-binding protein 1 isoform X1 [K05870]
PPP3R2 (131812695): calcineurin subunit B type 2 [K06268]
ADCY5 (131824632): adenylate cyclase type 5 isoform X1 [K08045; EC 4.6.1.1]
ADCY6 (131838820): adenylate cyclase type 6 [K08046; EC 4.6.1.1]
AGT (131829099): angiotensinogen [K09821]
AQP1 (131829582): aquaporin-1 [K09864]
GUCY1A1 (131831646): guanylate cyclase soluble subunit alpha-1 [K12318; EC 4.6.1.2]
GUCY1A2 (131835138): guanylate cyclase soluble subunit alpha-2 isoform X1 [K12318; EC 4.6.1.2]
131813725: guanylate cyclase soluble subunit beta [K12319; EC 4.6.1.2]
GUCY1B1 (131831668): guanylate cyclase soluble subunit beta-1 [K12319; EC 4.6.1.2]
NPR1 (131815026): atrial natriuretic peptide receptor 1 isoform X1 [K12323; EC 4.6.1.2]
NPPA (131810182): natriuretic peptides A [K12334]
PDE3B (131809644): cGMP-inhibited 3',5'-cyclic phosphodiesterase 3B [K13296; EC 3.1.4.17]
PDE1A (131827015): dual specificity calcium/calmodulin-dependent 3',5'-cyclic nucleotide phosphodiesterase 1A isoform X1 [K13755; EC 3.1.4.17]
PDE1C (131829591): dual specificity calcium/calmodulin-dependent 3',5'-cyclic nucleotide phosphodiesterase 1C isoform X1 [K13755; EC 3.1.4.17]
PDE1B (131838653): dual specificity calcium/calmodulin-dependent 3',5'-cyclic nucleotide phosphodiesterase 1B isoform X1 [K13755; EC 3.1.4.17]
ORAI1 (131811031): calcium release-activated calcium channel protein 1 [K16056]
EDN1 (131834529): endothelin-1 [K16366]
EDN2 (131810129): endothelin-2 [K16367]
PDE3A (131838983): cGMP-inhibited 3',5'-cyclic phosphodiesterase 3A [K19021; EC 3.1.4.17]
PRKG2 (131819346): cGMP-dependent protein kinase 2 isoform X1 [K19477; EC 2.7.11.12]
